Organism: Zea mays
Source: MapMan bin assignment (PLAZA 5.0)

Component (1):
- LOC100285719 (tRNA-specific adenosine deaminase)

Component (1):
Zm00001eb088860

MapMan bin: RNA processing > RNA modification > adenosine deamination > TAD2-TAD3 tRNA adenosine deaminase complex
Identifier: 16.5.1.2
Parent bin: RNA processing > RNA modification > adenosine deamination
Child terms with annotated genes: RNA processing > RNA modification > adenosine deamination > TAD2-TAD3 tRNA adenosine deaminase complex > component TAD2 (1); RNA processing > RNA modification > adenosine deamination > TAD2-TAD3 tRNA adenosine deaminase complex > component TAD3 (1)
